# Coenzyme metabolism > S-adenosyl methionine (SAM) cycle

Organism: Tarenaya hassleriana
Source: MapMan bin assignment (PLAZA 5.0)

Coenzyme metabolism > S-adenosyl methionine (SAM) cycle > S-adenosyl methionine synthetase (8):
- THA.LOC104805216
- THA.LOC104825929
- THA.LOC104827655
- THA.LOC104817440
- THA.LOC104816353
- THA.LOC104802127
- THA.LOC104826917
- THA.LOC104802614

Coenzyme metabolism > S-adenosyl methionine (SAM) cycle > S-adenosyl homocysteine hydrolase (3):
- THA.LOC104804797
- THA.LOC104808692
- THA.LOC104822224

Identifier: 7.3
Parent bin: Coenzyme metabolism
Child terms with annotated genes: Coenzyme metabolism > S-adenosyl methionine (SAM) cycle > S-adenosyl methionine synthetase (8); Coenzyme metabolism > S-adenosyl methionine (SAM) cycle > S-adenosyl homocysteine hydrolase (3)
